PlantSEED subsystem: F0F1-type ATP synthase (plastidial)

Organism: Sorghum bicolor. PlantSEED functional roles with their genes and reactions; genes were assigned by protein similarity to curated Arabidopsis enzymes.

Plastidial ATP synthase beta chain (EC 3.6.3.14)
  genes: Sobic.003G159101
  ADP [inside] + Phosphate [inside] + 4 H+ [outside] <=> H2O [inside] + ATP [inside] + 3 H+ [inside]
Plastidial ATP synthase delta chain
  genes: Sobic.004G235200
  ADP [inside] + Phosphate [inside] + 4 H+ [outside] <=> H2O [inside] + ATP [inside] + 3 H+ [inside]
Plastidial ATP synthase gamma chain
  genes: Sobic.002G316700, Sobic.004G169800
  ADP [inside] + Phosphate [inside] + 4 H+ [outside] <=> H2O [inside] + ATP [inside] + 3 H+ [inside]

Class: Energy; Nucleic acids